Protein biosynthesis > translation elongation > eEF5 poly-P/G elongation factor activity > regulatory eEF5 hypusination > deoxyhypusine synthase
Elaeis guineensis, MapMan bin assignment (PLAZA 5.0)

Identifier: 17.5.3.2.1
Parent bin: Protein biosynthesis > translation elongation > eEF5 poly-P/G elongation factor activity > regulatory eEF5 hypusination

Genes assigned to this bin (1):
- p5.00_sc00042_p0154
